Organism: Rhizobium lentis. Proteins placed by automatic annotation (unreviewed entries).

Sub-pathway: isocitrate from oxaloacetate
Step 1 of 2: citrate synthase (unknown stereospecificity) (EC 2.3.3.16); citrate (Si)-synthase (EC 2.3.3.1). Genes: GGI59_002485 (A0A7W8XF97), GGI59_005754 (A0A7W8XJQ2)
  oxaloacetate + acetyl-CoA + H2O = citrate + CoA + H(+) [RHEA:16845]
Step 2 of 2: aconitate hydratase (EC 4.2.1.3); 2-methylisocitrate dehydratase (EC 4.2.1.99). Genes: GGI59_003700 (A0A7W9CW90)
  citrate = D-threo-isocitrate [RHEA:10336]
  (2S,3R)-3-hydroxybutane-1,2,3-tricarboxylate = 2-methyl-cis-aconitate + H2O [RHEA:17941]

Sub-pathway: succinate from succinyl-CoA (ligase route)
Step 1 of 1: succinate--CoA ligase (ADP-forming) (EC 6.2.1.5); succinate--CoA ligase (GDP-forming) (EC 6.2.1.4). Genes: sucD (GGI59_003761, A0A7W8XFV0)
  succinate + ATP + CoA = succinyl-CoA + ADP + phosphate [RHEA:17661]
  GTP + succinate + CoA = succinyl-CoA + GDP + phosphate [RHEA:22120]
Step 1 of 1: succinate--CoA ligase (ADP-forming) (EC 6.2.1.5); succinate--CoA ligase (GDP-forming) (EC 6.2.1.4); malate--CoA ligase (EC 6.2.1.9). Genes: sucC (GGI59_003759, A0A7W9CVY7)
  succinate + ATP + CoA = succinyl-CoA + ADP + phosphate [RHEA:17661]
  GTP + succinate + CoA = succinyl-CoA + GDP + phosphate [RHEA:22120]
  (S)-malate + ATP + CoA = (S)-malyl-CoA + ADP + phosphate [RHEA:26193]

Sub-pathway: fumarate from succinate (eukaryal route)
Step 1 of 1: succinate dehydrogenase (EC 1.3.5.1). Genes: GGI59_003754 (A0A7W8XFT9), GGI59_003755 (A0A7W8XFU1)
  a quinone + succinate = fumarate + a quinol [RHEA:40523]

Sub-pathway: (S)-malate from fumarate
Step 1 of 1: fumarate hydratase (EC 4.2.1.2). Genes: fumC (GGI59_000142, A0A7W8XAX8)
  (S)-malate = fumarate + H2O [RHEA:12460]

Not placed at a step:
Other members. Genes: GGI59_003753 (A0A7W8XFT6), GGI59_005755 (A0A7W8XJK9)

Pathway: tricarboxylic acid cycle (carbohydrate metabolism) in Rhizobium lentis.
